AMP biosynthesis via de novo pathway in Amphibacillus xylanus NBRC 15112

Class: Purine metabolism. Proteins placed by automatic annotation (unreviewed entries).

Sub-pathway: AMP from IMP
Step 1 of 2: adenylosuccinate synthase (EC 6.3.4.4). Genes: purA (AXY_23840, K0J5Y9)
  IMP + L-aspartate + GTP = N(6)-(1,2-dicarboxyethyl)-AMP + GDP + phosphate + 2 H(+) [RHEA:15753]
Step 2 of 2: adenylosuccinate lyase (EC 4.3.2.2). Genes: purB (AXY_04280, K0IVV2)
  (2S)-2-[5-amino-1-(5-phospho-beta-D-ribosyl)imidazole-4-carboxamido]succinate = 5-amino-1-(5-phospho-beta-D-ribosyl)imidazole-4-carboxamide + fumarate [RHEA:23920]
  N(6)-(1,2-dicarboxyethyl)-AMP = fumarate + AMP [RHEA:16853]
